Organism: Beta vulgaris
Source: MapMan bin assignment (PLAZA 5.0)

Genes assigned to this bin (1):
- EL10Ac1g01756

MapMan bin: Nucleotide metabolism > purines > catabolism > 5'-nucleotidase
Identifier: 6.1.5.1
Parent bin: Nucleotide metabolism > purines > catabolism
